Pathway: Two-component system - Mucilaginibacter saanensis
KEGG pathway msae02020
Organism: Mucilaginibacter saanensis (Prokaryotes > Bacteria > Bacteroidota > Mucilaginibacter)
The steps and any description are KEGG's general ones. This genome's genes are matched to them by orthology.
Only part of this genome's gene assignments is listed here.
Class: Environmental Information Processing > Signal transduction

[Genes]
rpoN (HDF21_00380): RNA polymerase sigma-54 factor [K03092]
